A KEGG organism pathway
Organism: Mycoplasma sp. (ex Biomphalaria glabrata) (Prokaryotes > Bacteria > Mycoplasmatota > Mycoplasma)
Projected from a reference pathway through KEGG orthologs, so not all of it need apply to this organism.

Genes:
- ASO20_01680: hypothetical protein [K03111]
- ASO20_02910: hypothetical protein [K03584]
- ASO20_01540: hypothetical protein [K06187]
- ASO20_00510: DNA recombination/repair protein RecA [K03553]
- ASO20_02280: hypothetical protein [K02337; EC 2.7.7.7]
- ASO20_02700: hypothetical protein [K03763; EC 2.7.7.7]

Name of this pathway: Homologous recombination - Mycoplasma sp. (ex Biomphalaria glabrata)
KEGG pathway myg03440
Class: Genetic Information Processing > Replication and repair

Homologous recombination (HR) is essential for the accurate repair of DNA double-strand breaks (DSBs), potentially lethal lesions. HR takes place in the late S-G2 phase of the cell cycle and involves the generation of a single-stranded region of DNA, followed by strand invasion, formation of a Holliday junction, DNA synthesis using the intact strand as a template, branch migration and resolution. It is investigated that RecA/Rad51 family proteins play a central role. The breast cancer susceptibility protein Brca2 and the RecQ helicase BLM (Bloom syndrome mutated) are tumor suppressors that maintain genome integrity, at least in part, through HR.
